MapMan bin: Cell cycle organisation > mitosis and meiosis > chromosome segregation > kinetochore proteins
Species: Tripterygium wilfordii
Database: MapMan bin assignment (PLAZA 5.0)
Identifier: 13.3.2.3
Parent bin: Cell cycle organisation > mitosis and meiosis > chromosome segregation
Child terms with annotated genes: Cell cycle organisation > mitosis and meiosis > chromosome segregation > kinetochore proteins > kinetochore assembly protein (CENP-C) (2); Cell cycle organisation > mitosis and meiosis > chromosome segregation > kinetochore proteins > NDC80 outer kinetochore complex (6); Cell cycle organisation > mitosis and meiosis > chromosome segregation > kinetochore proteins > center kinetochore protein (Mis12) (2)

Cell cycle organisation > mitosis and meiosis > chromosome segregation > kinetochore proteins > kinetochore assembly protein (CENP-C) (2):
- TWI12G0693
- TWI18G0228

Cell cycle organisation > mitosis and meiosis > chromosome segregation > kinetochore proteins > NDC80 outer kinetochore complex (6):
TWI23G0776 TWI74G1571 TWI59G0103 TWI14G0091 TWI39G0523 TWI23G0363

Cell cycle organisation > mitosis and meiosis > chromosome segregation > kinetochore proteins > center kinetochore protein (Mis12) (2):
TWI81G0025, TWI81G0622
